Organism: Candidatus Sulfidibacterium hydrothermale, genome GCF_020149915.1 (Bacteroidota); 9 of 12 orthologous groups of one pathway present.

- ArgB, N-acetylglutamate kinase (COG0548; EC 2.7.2.8): LA303_RS08225 (WP_240524800.1, 263 aa)
  N-acetyl-L-glutamate + ATP = N-acetyl-L-glutamyl 5-phosphate + ADP
- ArgC, N-acetyl-gamma-glutamylphosphate reductase (COG0002; EC 1.2.1.38): LA303_RS08210 (WP_240524797.1, 326 aa)
  N-acetyl-L-glutamate 5-semialdehyde + phosphate + NADP(+) = N-acetyl-L-glutamyl 5-phosphate + NADPH + H(+)
- ArgD, Acetylornithine aminotransferase (COG4992; EC 2.6.1.11;EC 2.6.1.17): LA303_RS04045 (WP_240526657.1, 425 aa), LA303_RS08220 (WP_240524799.1, 378 aa), LA303_RS08400 (WP_240524833.1, 409 aa), LA303_RS11140 (WP_240525469.1, 397 aa)
  N(2)-acetyl-L-ornithine + 2-oxoglutarate = N-acetyl-L-glutamate 5-semialdehyde + L-glutamate; N-succinyl-(2S,6S)-2,6-diaminopimelate + 2-oxoglutarate = (S)-2-succinylamino-6-oxoheptanedioate + L-glutamate
- ArgE, Acetylornithine deacetylase (COG0624; EC 3.5.1.16): LA303_RS08230 (WP_240524801.1, 353 aa), LA303_RS12690 (WP_240525750.1, 399 aa)
  N(2)-acetyl-L-ornithine + H2O = L-ornithine + acetate
- CarA, Carbamoylphosphate synthase small subunit (COG0505; EC 6.3.5.5): LA303_RS11975 (WP_240525615.1, 362 aa)
  hydrogencarbonate + L-glutamine + 2 ATP + H2O = carbamoyl phosphate + L-glutamate + 2 ADP + phosphate + 2 H(+)
- CarB, Carbamoylphosphate synthase large subunit (COG0458; EC 6.3.5.5): LA303_RS11970 (WP_240525614.1, 1073 aa)
  hydrogencarbonate + L-glutamine + 2 ATP + H2O = carbamoyl phosphate + L-glutamate + 2 ADP + phosphate + 2 H(+)
- ArgF, Ornithine carbamoyltransferase (COG0078; EC 2.1.3.3): LA303_RS12685 (WP_240525749.1, 395 aa), LA303_RS12965 (WP_240525803.1, 333 aa)
  carbamoyl phosphate + L-ornithine = L-citrulline + phosphate + H(+)
- ArgG, Argininosuccinate synthase (COG0137; EC 6.3.4.5): LA303_RS08205 (WP_240524796.1, 396 aa)
  L-citrulline + L-aspartate + ATP = 2-(N(omega)-L-arginino)succinate + AMP + diphosphate + H(+)
- ArgH, Argininosuccinate lyase (COG0165; EC 4.3.2.1): LA303_RS08235 (WP_240524802.1, 429 aa)
  2-(N(omega)-L-arginino)succinate = fumarate + L-arginine
Not found in this genome: ArgA (COG1246), ArgJ (COG1364), ArgD (COG0160)

Pathway or system: Arginine biosynthesis.
